EMBL GEMs Xanthomonas campestris pv campestris str ATCC 33913: genome-scale metabolic model of Xanthomonas campestris pv campestris str ATCC 33913
Built automatically with CarveMe from the RefSeq genome (Machado et al. 2018, PMID 30192979).

The model has 1750 reactions, 1239 metabolites and 835 genes. Metabolites by compartment: cytosol 845, periplasm 225, extracellular space 169.
The model file names no subsystems; reactions are grouped by the subsystem or pathway that their identifiers have in BiGG, VMH, KEGG or MetaCyc, so a group may be only a fragment of its pathway.

Subsystems (reactions, genes):
- Glycerophospholipid metabolism: 170, 26
- Exchange and demand reactions: 170, 0
- Cofactor and Prosthetic Group Biosynthesis: 144, 122
- Transport, Inner Membrane: 140, 52
- Alternate Carbon Metabolism: 97, 75
- Cell Envelope Biosynthesis: 97, 43
- Nucleotide Salvage Pathway: 81, 58
- Transport, Outer Membrane Porin: 77, 7
- Membrane Lipid Metabolism: 53, 32
- Transport: 52, 42
- Transport, extracellular: 41, 27
- Arginine and proline metabolism: 35, 24
- Inorganic Ion Transport and Metabolism: 33, 26
- Transport, Outer Membrane: 30, 20
- Murein Recycling: 26, 16
- Purine and Pyrimidine Biosynthesis: 23, 21
- Valine, leucine, and isoleucine metabolism: 20, 13
- Reactions with no subsystem: 20, 13
- Tyrosine, Tryptophan, and Phenylalanine Metabolism: 19, 24
- Lipopolysaccharide Biosynthesis / Recycling: 19, 15
- Oxidative Phosphorylation: 19, 33
- Glycolysis / Gluconeogenesis: 18, 26
- Lysine metabolism: 16, 8
- Methionine Metabolism: 16, 14
- Histidine metabolism: 15, 15
- Pentose phosphate pathway: 14, 12
- Threonine and Lysine Metabolism: 12, 17
- Folate Metabolism: 11, 11
- Murein Biosynthesis: 11, 8
- PHAs Metabolism: 10, 1
- Pyruvate metabolism: 10, 11
- Citric Acid Cycle: 10, 13
- Cysteine Metabolism: 10, 14
- Nitrogen metabolism: 10, 11
- Aromatic Compounds Degradation, B Ketoadipate pathway: 9, 9
- Glycine and Serine Metabolism: 9, 11
- Carbohydrates and related molecules: 8, 6
- Tyrosine metabolism: 7, 6
- Amino acids and related molecules: 7, 4
- Lipids: 6, 3
- Vitamins and Cofactor Biosynthesis: 6, 4
- Alanine and Aspartate Metabolism: 6, 11
- Anaplerotic Reactions: 6, 6
- 4 hydroxyphenylacetate catabolism: 5, 4
- Aromatic Compound degradation: 5, 3
- NAD Metabolism: 5, 4
- Methylglyoxal Metabolism: 4, 8
- Starch and sucrose metabolism: 4, 4
- Valine, leucine and isoleucine degradation: 4, 3
- Central Metabolism: 4, 5
- Xylan Metabolism: 4, 3
- Glutamate metabolism: 4, 6
- Aromatic Acid Breakdown: 3, 3
- Fatty Acid Degradation: 3, 3
- Nucleotides and nucleic acids: 3, 2
- Glycine, serine and threonine metabolism: 3, 3
- Pyrimidine metabolism: 3, 4
- Folate biosynthesis: 3, 1
- Fatty acid activation: 3, 2
- Photosynthesis: 3, 1
- Glucan Metabolism: 3, 1
- Glycine, serine, alanine, and threonine metabolism: 3, 3
- Glyoxylate Metabolism: 3, 2
- Mannan Metabolism: 3, 1
- Nucleotide Metabolism: 2, 2
- Nucleotides: 2, 3
- Purine synthesis: 2, 1
- TCA cycle: 2, 2
- Glycerolipid metabolism: 2, 4
- Redox Metabolism: 2, 3
- Sulfur metabolism: 2, 1
- Cellulose Metabolism: 2, 2
- Other Amino Acid Metabolism: 2, 3
- Fatty Acid Metabolism: 2, 2
- Purine metabolism: 2, 0
- Riboflavin metabolism: 2, 3
- Energy Metabolism: 2, 1
- Putative Transporters: 2, 1
- Galactose metabolism: 2, 1
- Glyoxylate and dicarboxylate metabolism: 2, 3
- Terpenoid backbone biosynthesis: 2, 2
- Fructose and mannose metabolism: 2, 1
- Mannitol Metabolism: 2, 0
- Sugar Metabolism: 2, 1
- Membrane bioenergetics: 2, 1
- Biomass and maintenance functions: 2, 3
- Amino Acid Metabolism: 2, 1
- Gluconeogenesis: 2, 2
- Respiration: 2, 2
- Cofactor Metabolism: 2, 1
- Benzoate degradation: 1, 1
- Urea cycle and metabolism of amino groups: 1, 1
- Coenzymes and prosthetic groups: 1, 1
- IMP Biosynthesis: 1, 2
- Stickland Reaction: 1, 0
- Alternate Carbon and Nitrogen source, Amines and Polyamines Metabolism: 1, 2
- Methane metabolism: 1, 2
- Glycolysis: 1, 0
- Glutathione metabolism: 1, 3
- Butanoate metabolism: 1, 3
- Citrate cycle (TCA cycle): 1, 1
- Channel-type facilitator: 1, 4
- Anaplerotic Pathway: 1, 0
- Laminarine Metabolism: 1, 1
- Polyprenyl Metabolism: 1, 1
- 1 2 Propanediol Catabolism: 1, 0
- Propanoate metabolism: 1, 1
- Other: 1, 0
- Photorespiration/Glyoxylate Degredation: 1, 1
- Vitamin B6 metabolism: 1, 2
- Alternate Carbon source: 1, 0
- Secondary transporters: 1, 1
- Alanine, aspartate and glutamate metabolism: 1, 0
- Oxidoreduction of electron transfer metabolites: 1, 1
- SUCC transport: 1, 1
- Phosphate and sulfur: 1, 2
- Lipopolysaccharide biosynthesis: 1, 0
- Cofactor and Prosthetic Group Metabolism: 1, 4
- Thiamine metabolism: 1, 0
- Tryptophan metabolism: 1, 1

Biomass reaction Biomass reaction: 0.000215957 10-Formyltetrahydrofolate + 0.497466 L-Alanine + 0.000215957 S-Adenosyl-L-methionine + 0.286451 L-Arginine + 0.233442 L-Asparagine + 0.233442 L-Aspartate + 52.4155 ATP + 0.00504062 Calcium + 0.00504062 Chloride + 0.000557809 Coenzyme A + 9.68419e-05 Co2+ + 0.129292 CTP + 0.000686609 Cu2+ + 0.0886878 L-Cysteine + 0.0253397 DATP + 0.0261638 DCTP + 0.0261638 DGTP + 0.0253397 DTTP + 0.000215957 Flavin adenine dinucleotide oxidized + 0.00650293 Fe2+ + 0.00756142 Fe3+ + 0.254849 L-Glutamine + 0.254849 L-Glutamate + 0.59329 Glycine + 0.208303 GTP + 47.0666 H2O + 0.0917461 L-Histidine + 0.281354 L-Isoleucine + 0.189029 Potassium + 0.436303 L-Leucine + 0.332324 L-Lysine + 0.148832 L-Methionine + 0.00840103 Magnesium + 0.000215957 5,10-Methylenetetrahydrofolate + 0.000669178 Mn2+ + 9.68419e-05 Menaquinol 8 + 0.00177318 Nicotinamide adenine dinucleotide + 0.000432883 Nicotinamide adenine dinucleotide phosphate + 0.179414 L-Phenylalanine + 0.214074 L-Proline + 0.000215957 Pyridoxal 5'-phosphate + 0.000215957 Riboflavin + 0.208977 L-Serine + 0.004201 Sulfate + 0.000215957 5,6,7,8-Tetrahydrofolate + 0.000215957 Thiamine diphosphate + 0.245675 L-Threonine + 0.0550478 L-Tryptophan + 0.133541 L-Tyrosine + 0.0968419 Undecaprenyl-diphospho-N-acetylmuramoyl-(N-acetylglucosamine)-L-ala-D-glu-meso-2,6-diaminopimeloyl-D-ala-D-ala + 0.139553 UTP + 0.409798 L-Valine + 0.000330231 Zinc => 52.2462 ADP + 52.2462 H+ + 52.242 Phosphate + 0.749462 Diphosphate